Ribosome-associated quality control

Organism: Xenopus tropicalis
Source: Reactome R-XTR-9948299; GO: rescue of stalled cytosolic ribosome (GO:0072344)

Inferred computationally, by protein orthology, from the curated human pathway; names of forms and residue numbers follow that pathway's proteins.

References, PMID: 20947765, 30293783, 23178123, 28132843, 24581494, 30675527, 28751611, 23479637, 36825201, 23031510, 32099016, 28298488, 23667253, 20835226, 30609991, 22358840, 28525741, 31189955, 26943317, 37120596, 25349383, 32726578, 31836717, 35452614, 10811609, 29632312, 37676773, 33406423, 36801861, 36660423, 36627279, 25578875, 32011234, 21448132, 32744497, 28685749, 28065601, 32569528, 31981475, 32579943, 34590243, 25132172, 22503425, 28715909, 28757607, 40169231, 33909987, 28718767, 23685075, 30244831, 38949989, 25554787, 36804914, 36302773, 28223409, 38366554, 39661518, 36736315, 23358411, 32657267, 31011209

Part of: Translation
Contains the pathways:
- PELO:HBS1L and ABCE1 dissociate a ribosome on a non-stop mRNA
- Ribosome Quality Control (RQC) complex extracts and degrades nascent peptide
- ZNF598 and the Ribosome-associated Quality Trigger (RQT) complex dissociate a ribosome stalled on a no-go mRNA

Participating genes (sub-pathways included) (105): abce1, cul2, elob, eloc, hbs1l, ltn1, pelo, psma1, psma2, psma3, psma4, psma5, psma6, psma7, psmb1, psmb2, psmc1, psmc2, psmc3, psmc4, psmc5, psmc6, psmd1, psmd11, psmd12, psmd13, psmd14, psmd2, psmd3, psmd6, psmd7, psmd8, rbx1, rpl10, rpl10a, rpl11, rpl12, rpl13, rpl13a, rpl14, rpl15, rpl17, rpl18, rpl18a, rpl19, rpl21, rpl22, rpl22l1, rpl23, rpl23a, rpl24, rpl26l1, rpl27, rpl28, rpl29, rpl3, rpl30, rpl31, rpl32, rpl34, rpl35a, rpl36, rpl36a, rpl37, rpl38, rpl3l, rpl4, rpl6, rpl7, rpl7a, rpl8, rplp0, rplp1, rplp2, rps10, rps11, rps12, rps13, rps14, rps15a, rps16, rps18, rps19, rps2, rps21, rps23, rps24, rps25, rps26, rps27, rps27a, rps28, rps29, rps3, rps3a, rps4x, rps5, rps6, rps7, rps8, rpsa, tcf25, uba52, ubc, znf598